Tricarboxylic acid cycle in Calidifontibacter indicus

Class: Carbohydrate metabolism. Proteins placed by automatic annotation (unreviewed entries).

Sub-pathway: (S)-malate from fumarate
Step 1 of 1: fumarate hydratase (EC 4.2.1.2). Genes: fumC (DFJ65_0834, A0A3D9UT79)
  (S)-malate = fumarate + H2O [RHEA:12460]

Sub-pathway: isocitrate from oxaloacetate
Step 1 of 2: citrate synthase (unknown stereospecificity) (EC 2.3.3.16); citrate (Si)-synthase (EC 2.3.3.1). Genes: DFJ65_2548 (A0A3D9UU45), DFJ65_3071 (A0A3D9UVJ5)
  oxaloacetate + acetyl-CoA + H2O = citrate + CoA + H(+) [RHEA:16845]
Step 2 of 2: aconitate hydratase (EC 4.2.1.3). Genes: DFJ65_2443 (A0A3D9UQ38)
  citrate = D-threo-isocitrate [RHEA:10336]

Sub-pathway: succinyl-CoA from 2-oxoglutarate (dehydrogenase route)
Step 1 of 1: dihydrolipoyllysine-residue succinyltransferase (EC 2.3.1.61); oxoglutarate dehydrogenase (succinyl-transferring) (EC 1.2.4.2). Genes: DFJ65_2932 (A0A3D9UQX9)
  N(6)-[(R)-dihydrolipoyl]-L-lysyl-[protein] + succinyl-CoA = N(6)-[(R)-S(8)-succinyldihydrolipoyl]-L-lysyl-[protein] + CoA [RHEA:15213]
  N(6)-[(R)-lipoyl]-L-lysyl-[protein] + 2-oxoglutarate + H(+) = N(6)-[(R)-S(8)-succinyldihydrolipoyl]-L-lysyl-[protein] + CO2 [RHEA:12188]

Sub-pathway: succinate from succinyl-CoA (ligase route)
Step 1 of 1: succinate--CoA ligase (ADP-forming) (EC 6.2.1.5); succinate--CoA ligase (GDP-forming) (EC 6.2.1.4). Genes: sucC (DFJ65_1351, A0A3D9ULX6), sucD (DFJ65_1352, A0A3D9UM27)
  succinate + ATP + CoA = succinyl-CoA + ADP + phosphate [RHEA:17661]
  GTP + succinate + CoA = succinyl-CoA + GDP + phosphate [RHEA:22120]

Not placed at a step:
Other members. Genes: DFJ65_2547 (A0A3D9UQ78)
